Organism: Rattus norvegicus (translated from human by orthology)

Regulation collected from pathway and interaction resources:
- Signalling regulators without a cited paper, each activates [this gene product]: Prkn [KEGG-MEDICUS]
- Esr1 regulates transcription of [this gene product] [HTRIdb; PMID 18414489]
- Binding partners, no direction known: Vcp [HINT, IntAct, Lit-BM-17; PMID 18711132, 18775313, 22119785, 25078495, 29997244, 35271311, 18835813, 22350894, 22466964, 23665563, 26389662]

Target: Faf2
Identifier: A0A0G2JTA0